Organism: Halothece sp. PCC 7418, genome GCF_000317635.1 (Cyanobacteriota); 5 of 16 orthologous groups of one pathway present.

- RpoA, DNA-directed RNA polymerase, alpha subunit/40 kD subunit (COG0202): PCC7418_RS15595 (WP_041596732.1, 317 aa)
- RpoB, DNA-directed RNA polymerase, beta subunit/140 kD subunit (COG0085): PCC7418_RS10490 (WP_015226155.1, 1126 aa)
- RpoD, DNA-directed RNA polymerase, sigma subunit (sigma70/sigma32) (COG0568): PCC7418_RS01085 (WP_015224327.1, 328 aa), PCC7418_RS15050 (WP_015227046.1, 375 aa), PCC7418_RS18285 (WP_015227673.1, 394 aa)
- RpoE, DNA-directed RNA polymerase specialized sigma subunit, sigma24 family (COG1595): PCC7418_RS06885 (WP_015225461.1, 185 aa), PCC7418_RS07630 (WP_015225600.1, 220 aa)
- FliA, DNA-directed RNA polymerase specialized sigma subunit (COG1191): PCC7418_RS04950 (WP_015225074.1, 255 aa)
Not found in this genome: RpoC (COG0086), RpoE (COG3343), RpoEps (COG5503), RpoF (COG1460), RpoN (COG1508), RpoZ (COG1758), RPB5 (COG2012), RPB7 (COG1095), RPB9 (COG1594), RPB11 (COG1761), RPC10 (COG1996)

Pathway or system: RNA polymerase.
